N-acetylneuraminate metabolism in Flavobacterium xueshanense

Class: Amino-sugar metabolism. Proteins placed by automatic annotation (unreviewed entries).

Member: N-acylneuraminate cytidylyltransferase (EC 2.7.7.43). Genes: SAMN04488131_11029 (A0A1I2GFQ0)
  an N-acylneuraminate + CTP = a CMP-N-acyl-beta-neuraminate + diphosphate [RHEA:11344]
